One subsystem of AGORA2 Parabacteroides chinchillae DSM 29073, a genome-scale metabolic model of Parabacteroides chinchillae DSM 29073, version 2.01: 20 reactions and 11 genes.
Reactions are grouped by the subsystem they have in other AGORA2 strains.

- (R)-2,3-Dihydroxy-3-methylpentanoate + NADP+ <=> (R)-3-Hydroxy-3-methyl-2-oxopentanoate + H+ + NADPH in the cytoplasm. (R)-2,3-Dihydroxy-3-methylpentanoate:NADP+ oxidoreductase (EC 1.1.1.86), encoded by C4S38_RS03925. MetaNetX MNXR83171.
- (S)-2-Aceto-2-hydroxybutanoate <=> (R)-3-Hydroxy-3-methyl-2-oxopentanoate in the cytoplasm. (S)-2-Aceto-2-hydroxybutanoate isomerase (EC 1.1.1.86, 5.4.99.3), encoded by C4S38_RS03925. MetaNetX MNXR76597.
- (R)-2,3-Dihydroxy-3-methylbutanoate => 3-methyl-2-oxobutanoate + H2O in the cytoplasm. dihydroxy-acid dehydratase (2,3-dihydroxy-3-methylbutanoate) (EC 4.2.1.9), encoded by C4S38_RS03905. MetaNetX MNXR68691.
- 3-Carboxy-3-hydroxy-4-methylpentanoate + CoA + H+ <=> 3-methyl-2-oxobutanoate + Acetyl-CoA + H2O in the cytoplasm. 3-methyl-2-oxobutanoate synthase (EC 2.3.3.13, 4.1.3.12), encoded by C4S38_RS03990. MetaNetX MNXR3135.
- 2-Oxoglutarate + L-valine <=> 3-methyl-2-oxobutanoate + L-glutamate in the cytoplasm. Valine Transaminase (EC 2.6.1.42, 2.6.1.6), encoded by C4S38_RS00690. KEGG R01214; MetaNetX MNXR96230.
- 2-Oxoglutarate + L-isoleucine <=> 3-methyl-2-oxopentanoate + L-glutamate in the cytoplasm. Isoleucine Transaminase (EC 2.6.1.42), encoded by C4S38_RS00690. Rhea 24804; KEGG R02199; MetaNetX MNXR96228.
- 3-methyl-2-oxopentanoate + CoA + NAD+ => 2-methylbutanoyl-CoA(4-) + CO2 + NADH in the cytoplasm. 2-oxoisovalerate dehydrogenase (acylating; 3-methyl-2-oxopentanoate) (EC 1.2.1.25), no gene assigned. MetaNetX MNXR79602.
- 2-Oxoglutarate + L-leucine <=> 4-methyl-2-oxopentanoate + L-glutamate in the cytoplasm. Leucine Transaminase (EC 2.6.1.42, 2.6.1.6, 2.6.1.67), encoded by C4S38_RS00690. Rhea 18324; KEGG R01090; MetaNetX MNXR96229.
- 4-methyl-2-oxopentanoate + CoA + NAD+ <=> CO2 + Isovaleryl-CoA + NADH in the cytoplasm. 2-oxoisovalerate dehydrogenase (acylating; 4-methyl-2-oxopentaoate) (EC 1.2.1.25), no gene assigned. MetaNetX MNXR3955.
- (R)-2,3-Dihydroxy-3-methylpentanoate => 3-methyl-2-oxopentanoate + H2O in the cytoplasm. Dihydroxy-acid dehydratase (2,3-dihydroxy-3-methylpentanoate) (EC 4.2.1.9), encoded by C4S38_RS03905. MetaNetX MNXR79704.
- 3-Carboxy-2-hydroxy-4-methylpentanoate + NAD+ <=> 3-Carboxy-4-methyl-2-oxopentanoate + H+ + NADH in the cytoplasm. 3-isopropylmalate dehydrogenase (EC 1.1.1.85), encoded by C4S38_RS04020. MetaNetX MNXR3132.
- 3-Carboxy-2-hydroxy-4-methylpentanoate <=> 2-Isopropylmaleate + H2O in the cytoplasm. 3-isopropylmalate dehydratase (EC 4.2.1.33), encoded by C4S38_RS04000 or C4S38_RS03995 or (C4S38_RS04000 and C4S38_RS03995). MetaNetX MNXR3134.
- 2-Isopropylmaleate + H2O <=> 3-Carboxy-3-hydroxy-4-methylpentanoate in the cytoplasm. 2-isopropylmalate hydratase (EC 4.2.1.33), encoded by C4S38_RS04000 or C4S38_RS03995 or (C4S38_RS04000 and C4S38_RS03995). MetaNetX MNXR3133.
- (R)-2,3-Dihydroxy-3-methylbutanoate + NADP+ <=> (S)-2-Acetolactate + H+ + NADPH in the cytoplasm. ketol-acid reductoisomerase (2,3-dihydroxy-3-methylbutanoate) (EC 1.1.1.86), encoded by C4S38_RS03925. MetaNetX MNXR69294.
- (S)-2-Acetolactate + Thiamine diphosphate <=> Hydroxy ethyl Thiamin diphosphate + Pyruvate in the cytoplasm. 2-Acetolactate pyruvate-lyase (carboxylating) (EC 2.2.1.6), encoded by C4S38_RS03915 and C4S38_RS03910. MetaNetX MNXR70454.
- 2-Oxobutanoate + Hydroxy ethyl Thiamin diphosphate <=> (S)-2-Aceto-2-hydroxybutanoate + Thiamine diphosphate in the cytoplasm. (S)-2-Aceto-2-hydroxybutanoate pyruvate-lyase (carboxylating) (EC 2.2.1.6), encoded by C4S38_RS03915 and C4S38_RS03910. MetaNetX MNXR79679.
- H+ + Pyruvate + Thiamine diphosphate => CO2 + Hydroxy ethyl Thiamin diphosphate in the cytoplasm. pyruvatethiamin diphosphate acetaldehydetransferase (EC 2.2.1.6), encoded by C4S38_RS03915 and C4S38_RS03910. MetaNetX MNXR73600.
- (S)-2-Acetolactate <=> 2-Oxo-3-hydroxyisovalerate in the cytoplasm. (S)-2-Acetolactate isomerase (EC 5.4.99.3, 1.1.1.86), encoded by C4S38_RS03925. MetaNetX MNXR74397.
- (R)-2,3-Dihydroxy-3-methylbutanoate + NADP+ <=> 2-Oxo-3-hydroxyisovalerate + H+ + NADPH in the cytoplasm. ketol-acid reductoisomerase (2,3-dihydroxy-3-methylbutanoate) (EC 1.1.1.86), encoded by C4S38_RS03925. MetaNetX MNXR74267.
- H+ + (S)-methylmalonyl-CoA(5-) => CO2 + Propanoyl-CoA in the cytoplasm. Methylmalonyl Coenzyme A Decarboxylase (EC 4.1.1.9), encoded by C4S38_RS01800 or C4S38_RS01785. MetaNetX MNXR74464.

Subsystem: Valine, leucine, and isoleucine metabolism